Molybdopterin biosynthesis in Brevibacillus fluminis

Class: Cofactor biosynthesis. Proteins placed by automatic annotation (unreviewed entries).

Member: molybdopterin molybdotransferase (EC 2.10.1.1). Genes: EDM56_20780 (A0A3M8D9C0), EDM56_20775 (A0A3M8DBA1), EDM56_08130 (A0A3M8DU21), EDM56_05600 (A0A3M8DVI3)
  adenylyl-molybdopterin + molybdate = Mo-molybdopterin + AMP + H(+) [RHEA:35047]
Member: GTP 3',8-cyclase (EC 4.1.99.22). Genes: moaA (EDM56_20785, A0A3M8DAD4)
  GTP + AH2 + S-adenosyl-L-methionine = (8S)-3',8-cyclo-7,8-dihydroguanosine 5'-triphosphate + 5'-deoxyadenosine + L-methionine + A + H(+) [RHEA:49576]
Member: cyclic pyranopterin monophosphate synthase (EC 4.6.1.17). Genes: moaC (EDM56_20795, A0A3M8DAE5)
  (8S)-3',8-cyclo-7,8-dihydroguanosine 5'-triphosphate = cyclic pyranopterin phosphate + diphosphate [RHEA:49580]
Other members. Genes: EDM56_07405 (A0A3M8DQE2)
